Photosynthesis > calvin cycle > phosphoribulokinase
Phyllostachys edulis, MapMan bin assignment (PLAZA 5.0)

Identifier: 1.2.11
Parent bin: Photosynthesis > calvin cycle

Genes assigned to this bin (3):
- PH02Gene08757
- PH02Gene02276
- PH02Gene03788
